D-alanine biosynthesis in Robinsoniella peoriensis

Class: Amino-acid biosynthesis. Proteins placed by automatic annotation (unreviewed entries).

Sub-pathway: D-alanine from L-alanine
Step 1 of 1: alanine racemase (EC 5.1.1.1). Genes: alr (DSM106044_00456, A0A4U8QDM3)
  L-alanine = D-alanine [RHEA:20249]
